Hydrogen sulfide biosynthesis in Pacificitalea manganoxidans

Class: Sulfur metabolism. Proteins placed by automatic annotation (unreviewed entries).

Sub-pathway: sulfite from sulfate
Step 1 of 3: sulfate adenylyltransferase (EC 2.7.7.4); adenylyl-sulfate kinase (EC 2.7.1.25). Genes: cysC (CBW24_02460, A0A291LWE2)
  sulfate + ATP + H(+) = adenosine 5'-phosphosulfate + diphosphate [RHEA:18133]
  adenosine 5'-phosphosulfate + ATP = 3'-phosphoadenylyl sulfate + ADP + H(+) [RHEA:24152]
